A KEGG organism pathway
Organism: Pseudarthrobacter defluvii (Prokaryotes > Bacteria > Actinomycetota > Pseudarthrobacter)
Derived from the reference map by orthology, which does not show that the pathway is active here.
Only part of this genome's gene assignments is listed here.

Reactions
- Dolichyl phosphate D-mannose + [Protein]-L-serine <=> Dolichyl phosphate + G13027 (R07620, EC 2.4.1.109). Catalysed by dolichyl-phosphate-mannose-protein mannosyltransferase: JCQ34_05955.

This pathway is Other types of O-glycan biosynthesis - Pseudarthrobacter defluvii.
KEGG pathway pdel00514
Class: Metabolism > Glycan biosynthesis and metabolism
